Thiamine diphosphate biosynthesis in Fusarium verticillioides 7600

Class: Cofactor biosynthesis. Proteins placed by automatic annotation (unreviewed entries).

Sub-pathway: thiamine diphosphate from thiamine
Step 1 of 1: thiamine diphosphokinase (EC 2.7.6.2). Genes: FVEG_09060 (W7MF38)
  thiamine + ATP = thiamine diphosphate + AMP + H(+) [RHEA:11576]

Sub-pathway: thiamine phosphate from 4-amino-2-methyl-5-diphosphomethylpyrimidine and 4-methyl-5-(2-phosphoethyl)-thiazole
Step 1 of 1: thiamine phosphate synthase (EC 2.5.1.3); hydroxyethylthiazole kinase (EC 2.7.1.50). Genes: FVEG_05316 (W7MH75)
  2-(2-carboxy-4-methylthiazol-5-yl)ethyl phosphate + 4-amino-2-methyl-5-(diphosphooxymethyl)pyrimidine + 2 H(+) = thiamine phosphate + CO2 + diphosphate [RHEA:47848]
  2-[(2R,5Z)-2-carboxy-4-methylthiazol-5(2H)-ylidene]ethyl phosphate + 4-amino-2-methyl-5-(diphosphooxymethyl)pyrimidine + 2 H(+) = thiamine phosphate + CO2 + diphosphate [RHEA:47844]
  4-methyl-5-(2-phosphooxyethyl)-thiazole + 4-amino-2-methyl-5-(diphosphooxymethyl)pyrimidine + H(+) = thiamine phosphate + diphosphate [RHEA:22328]
  5-(2-hydroxyethyl)-4-methylthiazole + ATP = 4-methyl-5-(2-phosphooxyethyl)-thiazole + ADP + H(+) [RHEA:24212]

Not placed at a step:
Member. Genes: FVEG_09760 (W7MFZ6)
  N(6)-(pyridoxal phosphate)-L-lysyl-[4-amino-5-hydroxymethyl-2-methylpyrimidine phosphate synthase] + L-histidyl-[4-amino-5-hydroxymethyl-2-methylpyrimidine phosphate synthase] + 2 Fe(3+) + 4 H2O = L-lysyl-[4-amino-5-hydroxymethyl-2-methylpyrimidine phosphate synthase] + (2S)-2-amino-5-hydroxy-4-oxopentanoyl-[4-amino-5-hydroxymethyl-2-methylpyrimidine phosphate synthase] + 4-amino-2-methyl-5-(phosphooxymethyl)pyrimidine + 3-oxopropanoate + 2 Fe(2+) + 2 H(+) [RHEA:65756]
